D-gluconate degradation in Komagataella pastoris

Class: Carbohydrate acid metabolism. Proteins placed by automatic annotation (unreviewed entries).

Member: gluconokinase (EC 2.7.1.12). Genes: YDR248C (ATY40_BA7500757, A0A1B2J5S3)
  D-gluconate + ATP = 6-phospho-D-gluconate + ADP + H(+) [RHEA:19433]
